Alanine, aspartate and glutamate metabolism - Rothia kristinae
KEGG pathway rkr00250
Organism: Rothia kristinae (Prokaryotes > Bacteria > Actinomycetota > Rothia)
Genes are placed on KEGG's reference pathway by orthology. The organism may not use every step.
Class: Metabolism > Amino acid metabolism

GABA (gamma-Aminobutyrate) shunt (module M00027, partly present):
1) L-Glutamate => 4-Aminobutanoate. Reaction R00261. No gene is listed for this step.
2) 4-Aminobutanoate <=> Succinate semialdehyde. 4-Aminobutanoate + 2-Oxoglutarate <=> Succinate semialdehyde + L-Glutamate (R01648, EC 2.6.1.19). Catalysed by 4-aminobutyrate aminotransferase / (S)-3-amino-2-methylpropionate transaminase / 5-aminovalerate transaminase: gabT (I6G21_04720).
3) Succinate semialdehyde => Succinate. Succinate semialdehyde + NAD+ + H2O <=> Succinate + NADH + H+ (R00713, EC 1.2.1.16). Catalysed by succinate-semialdehyde dehydrogenase / glutarate-semialdehyde dehydrogenase: I6G21_05685, I6G21_05710, I6G21_07680. Alternatively: Succinate semialdehyde + NADP+ + H2O <=> Succinate + NADPH + H+ (R00714, EC 1.2.1.16, 1.2.1.79). Catalysed by succinate-semialdehyde dehydrogenase / glutarate-semialdehyde dehydrogenase: I6G21_05685, I6G21_05710, I6G21_07680.

Further reactions:
L-Glutamate <=> Ammonia + 2-Oxoglutarate. L-Glutamate + NAD+ + H2O <=> 2-Oxoglutarate + Ammonia + NADH + H+ (R00243, EC 1.4.1.2). Catalysed by glutamate dehydrogenase: I6G21_04545.
L-Glutamate <=> Ammonia + 2-Oxoglutarate. L-Glutamate + NADP+ + H2O <=> 2-Oxoglutarate + Ammonia + NADPH + H+ (R00248, EC 1.4.1.13, 1.4.1.4). Catalysed by glutamate dehydrogenase (NADP+): gdhA (I6G21_04535); glutamate synthase (NADPH) large chain: gltB (I6G21_08585); glutamate synthase (NADPH) small chain: I6G21_08590.
L-Glutamine + 2-Oxoglutarate => L-Glutamate. 2 L-Glutamate + NADP+ <=> L-Glutamine + 2-Oxoglutarate + NADPH + H+ (R00114, EC 1.4.1.13). Catalysed by glutamate synthase (NADPH) large chain: gltB; glutamate synthase (NADPH) small chain: I6G21_08590.
L-Glutamate => L-Glutamine. ATP + L-Glutamate + Ammonia <=> ADP + Orthophosphate + L-Glutamine (R00253, EC 6.3.1.2). Catalysed by glutamine synthetase: I6G21_08050, glnA (I6G21_08220).
L-Glutamine => Ammonia + L-Glutamate. L-Glutamine + H2O <=> L-Glutamate + Ammonia (R00256, EC 3.5.1.2, 6.3.5.5). Catalysed by glutaminase: I6G21_04095; carbamoyl-phosphate synthase large subunit: carB (I6G21_08985); carbamoyl-phosphate synthase small subunit: carA (I6G21_08980); phosphoribosylformylglycinamidine synthase subunit PurQ / glutaminase: purQ (I6G21_02855).
L-Glutamine => Carbamoyl phosphate. 2 ATP + L-Glutamine + HCO3- + H2O <=> 2 ADP + Orthophosphate + L-Glutamate + Carbamoyl phosphate (R00575, EC 6.3.5.5). Catalysed by carbamoyl-phosphate synthase large subunit: carB; carbamoyl-phosphate synthase small subunit: carA.
L-Glutamine => D-Glucosamine 6-phosphate. L-Glutamine + D-Fructose 6-phosphate <=> L-Glutamate + D-Glucosamine 6-phosphate (R00768, EC 2.6.1.16). Catalysed by glutamine---fructose-6-phosphate transaminase (isomerizing): glmS (I6G21_01145).
L-Glutamine => 5-Phosphoribosylamine. 5-Phosphoribosylamine + Diphosphate + L-Glutamate <=> L-Glutamine + 5-Phospho-alpha-D-ribose 1-diphosphate + H2O (R01072, EC 2.4.2.14). Catalysed by amidophosphoribosyltransferase: purF (I6G21_02145).
(S)-1-Pyrroline-5-carboxylate <=> L-Glutamate. (S)-1-Pyrroline-5-carboxylate + NAD+ + 2 H2O <=> L-Glutamate + NADH + H+ (R00707, EC 1.2.1.88). Catalysed by RHH-type transcriptional regulator, proline utilization regulon repressor / proline dehydrogenase / delta 1-pyrroline-5-carboxylate dehydrogenase: I6G21_07830.
(S)-1-Pyrroline-5-carboxylate <=> L-Glutamate. (S)-1-Pyrroline-5-carboxylate + NADP+ + 2 H2O <=> L-Glutamate + NADPH + H+ (R00708, EC 1.2.1.88). Catalysed by RHH-type transcriptional regulator, proline utilization regulon repressor / proline dehydrogenase / delta 1-pyrroline-5-carboxylate dehydrogenase: I6G21_07830.
L-Alanine <=> Pyruvate. L-Alanine + 2-Oxoglutarate <=> Pyruvate + L-Glutamate (R00258, EC 2.6.1.2). Catalysed by alanine-synthesizing transaminase: I6G21_00965.
Pyruvate => L-Alanine. L-Alanine + NAD+ + H2O <=> Pyruvate + Ammonia + NADH + H+ (R00396, EC 1.4.1.1). Catalysed by alanine dehydrogenase: ald (I6G21_05220).
L-Aspartate <=> Oxaloacetate. L-Aspartate + 2-Oxoglutarate <=> Oxaloacetate + L-Glutamate (R00355, EC 2.6.1.1). Catalysed by aspartate aminotransferase: I6G21_01540.
L-Asparagine => L-Aspartate. L-Asparagine + H2O <=> L-Aspartate + Ammonia (R00485, EC 3.5.1.1). Catalysed by L-asparaginase: I6G21_04380.
L-Aspartate => N6-(1,2-Dicarboxyethyl)-AMP. GTP + IMP + L-Aspartate <=> GDP + Orthophosphate + N6-(1,2-Dicarboxyethyl)-AMP (R01135, EC 6.3.4.4). Catalysed by adenylosuccinate synthase: I6G21_05240.
N6-(1,2-Dicarboxyethyl)-AMP => Fumarate. N6-(1,2-Dicarboxyethyl)-AMP <=> Fumarate + AMP (R01083, EC 4.3.2.2). Catalysed by adenylosuccinate lyase: purB (I6G21_02520).
L-Aspartate => N-Carbamoyl-L-aspartate. Carbamoyl phosphate + L-Aspartate <=> Orthophosphate + N-Carbamoyl-L-aspartate (R01397, EC 2.1.3.2). Catalysed by aspartate carbamoyltransferase catalytic subunit: I6G21_08965.
L-Aspartate => N-(L-Arginino)succinate. ATP + L-Citrulline + L-Aspartate <=> AMP + Diphosphate + N-(L-Arginino)succinate (R01954, EC 6.3.4.5). Catalysed by argininosuccinate synthase: I6G21_07520.
N-(L-Arginino)succinate => Fumarate. N-(L-Arginino)succinate <=> Fumarate + L-Arginine (R01086, EC 4.3.2.1). Catalysed by argininosuccinate lyase: argH (I6G21_07525).

Compounds on the reference map, across all species:
Ammonia; Pyruvate; L-Glutamate; 2-Oxoglutarate; Oxaloacetate; L-Alanine; Succinate; L-Aspartate; L-Glutamine; Fumarate; L-Asparagine; Citrate; Carbamoyl phosphate; Succinate semialdehyde; 4-Aminobutanoate; D-Glucosamine 6-phosphate; D-Aspartate; N-Carbamoyl-L-aspartate; 2-Oxoglutaramate; N-Acetyl-L-aspartate; 2-Oxosuccinamate; 5-Phosphoribosylamine; N-(L-Arginino)succinate; N6-(1,2-Dicarboxyethyl)-AMP; (S)-1-Pyrroline-5-carboxylate; N-Acetylaspartylglutamate; beta-Citryl-L-glutamate; N-Acetylaspartylglutamylglutamate

Related pathways:
Glycolysis / Gluconeogenesis; Citrate cycle (TCA cycle); Arginine biosynthesis; Purine metabolism; Pyrimidine metabolism; Glycine, serine and threonine metabolism; Monobactam biosynthesis; Lysine biosynthesis; Arginine and proline metabolism; Histidine metabolism; beta-Alanine metabolism; Cyanoamino acid metabolism; D-Amino acid metabolism; Glutathione metabolism; Amino sugar and nucleotide sugar metabolism; Pyruvate metabolism; Glyoxylate and dicarboxylate metabolism; Butanoate metabolism; C5-Branched dibasic acid metabolism; Nicotinate and nicotinamide metabolism; Pantothenate and CoA biosynthesis; Porphyrin metabolism; Nitrogen metabolism
